Target: STEAP1B
Organism: Homo sapiens
Evidence: text mining, prediction, high-throughput screens or automatic expansion of pathway diagrams; not curated as such by hand
Identifier: Q6NZ63
Protein name: STEAP family member 1B

Text-mined or predicted regulation:
- Transcription factors without a cited paper, each regulates transcription of STEAP1B: IRF4, MEF2B, SPIB [ReMap, DoRothEA confidence D]

Intercellular roles and location: intracellular, transmembrane